Cell wall organisation > lignin > monolignol conjugation and polymerization > p-coumaroyl-CoA:monolignol transferase (PMT)
Erigeron canadensis, MapMan bin assignment (PLAZA 5.0)

Identifier: 21.6.2.1
Parent bin: Cell wall organisation > lignin > monolignol conjugation and polymerization

Genes assigned to this bin (1):
- ECA247G3863
